L-isoleucine biosynthesis in Rickettsia sibirica 246

Class: Amino-acid biosynthesis. Proteins placed by automatic annotation (unreviewed entries).

Sub-pathway: L-isoleucine from 2-oxobutanoate
Step 4 of 4: branched-chain-amino-acid transaminase (EC 2.6.1.42). Genes: ilvE (rsib_orf105, Q7PBV2)
  L-leucine + 2-oxoglutarate = 4-methyl-2-oxopentanoate + L-glutamate [RHEA:18321]
  L-valine + 2-oxoglutarate = 3-methyl-2-oxobutanoate + L-glutamate [RHEA:24813]
  L-isoleucine + 2-oxoglutarate = (S)-3-methyl-2-oxopentanoate + L-glutamate [RHEA:24801]
